CTP biosynthesis via de novo pathway in Candidatus Entotheonella gemina

Class: Pyrimidine metabolism. Proteins placed by automatic annotation (unreviewed entries).

Sub-pathway: CTP from UDP
Step 2 of 2: CTP synthase (glutamine hydrolyzing) (EC 6.3.4.2). Genes: pyrG (ETSY2_46060, W4LEU5)
  UTP + L-glutamine + ATP + H2O = CTP + L-glutamate + ADP + phosphate + 2 H(+) [RHEA:26426]
  L-glutamine + H2O = L-glutamate + NH4(+) [RHEA:15889]
  UTP + NH4(+) + ATP = CTP + ADP + phosphate + 2 H(+) [RHEA:16597]
